Pathway: Riboflavin metabolism - Comamonas kerstersii
KEGG pathway cke00740
Organism: Comamonas kerstersii (Prokaryotes > Bacteria > Betaproteobacteria > Comamonas)
Genes are placed on KEGG's reference pathway by orthology. The organism may not use every step.
Class: Metabolism > Metabolism of cofactors and vitamins

## Riboflavin biosynthesis, plants and bacteria, GTP => riboflavin/FMN/FAD (module M00125, complete in this genome)
(1) GTP => 2,5-Diamino-6-(5-phospho-D-ribosylamino)pyrimidin-4(3H)-one. GTP + 4 H2O <=> Formate + 2,5-Diamino-6-(5-phospho-D-ribosylamino)pyrimidin-4(3H)-one + 2 Orthophosphate (R00425, EC 3.5.4.25). Catalysed by 3,4-dihydroxy 2-butanone 4-phosphate synthase / GTP cyclohydrolase II: B5M06_11000.
(2) 2,5-Diamino-6-(5-phospho-D-ribosylamino)pyrimidin-4(3H)-one => 5-Amino-6-(5'-phosphoribosylamino)uracil. 2,5-Diamino-6-(5-phospho-D-ribosylamino)pyrimidin-4(3H)-one + H2O <=> 5-Amino-6-(5'-phosphoribosylamino)uracil + Ammonia (R03459, EC 3.5.4.26). Catalysed by diaminohydroxyphosphoribosylaminopyrimidine deaminase / 5-amino-6-(5-phosphoribosylamino)uracil reductase: B5M06_01790.
(3) 5-Amino-6-(5'-phosphoribosylamino)uracil => 5-Amino-6-(5'-phospho-D-ribitylamino)uracil. 5-Amino-6-(5'-phospho-D-ribitylamino)uracil + NADP+ <=> 5-Amino-6-(5'-phosphoribosylamino)uracil + NADPH + H+ (R03458, EC 1.1.1.193). Catalysed by diaminohydroxyphosphoribosylaminopyrimidine deaminase / 5-amino-6-(5-phosphoribosylamino)uracil reductase: B5M06_01790.
(4) 5-Amino-6-(5'-phospho-D-ribitylamino)uracil => 5-Amino-6-(1-D-ribitylamino)uracil. 5-Amino-6-(5'-phospho-D-ribitylamino)uracil + H2O <=> 5-Amino-6-(1-D-ribitylamino)uracil + Orthophosphate (R07280, EC 3.1.3.104). Catalysed by FMN hydrolase / 5-amino-6-(5-phospho-D-ribitylamino)uracil phosphatase: B5M06_16665.
(5) New starting compound: D-Ribulose 5-phosphate => L-3,4-Dihydroxybutan-2-one 4-phosphate. D-Ribulose 5-phosphate <=> L-3,4-Dihydroxybutan-2-one 4-phosphate + Formate (R07281, EC 4.1.99.12). Catalysed by 3,4-dihydroxy 2-butanone 4-phosphate synthase / GTP cyclohydrolase II: B5M06_11000.
(6) 5-Amino-6-(1-D-ribitylamino)uracil + L-3,4-Dihydroxybutan-2-one 4-phosphate => 6,7-Dimethyl-8-(D-ribityl)lumazine. 5-Amino-6-(1-D-ribitylamino)uracil + L-3,4-Dihydroxybutan-2-one 4-phosphate <=> 6,7-Dimethyl-8-(D-ribityl)lumazine + 2 H2O + Orthophosphate (R04457, EC 2.5.1.78). Catalysed by 6,7-dimethyl-8-ribityllumazine synthase: B5M06_02635, B5M06_10995.
(7) 6,7-Dimethyl-8-(D-ribityl)lumazine => Riboflavin. 2 6,7-Dimethyl-8-(D-ribityl)lumazine <=> Riboflavin + 5-Amino-6-(1-D-ribitylamino)uracil (R00066, EC 2.5.1.9). Catalysed by riboflavin synthase: B5M06_03945.
(8) Riboflavin => FMN. ATP + Riboflavin <=> ADP + FMN (R00549, EC 2.7.1.26). Catalysed by riboflavin kinase / FMN adenylyltransferase: B5M06_08845.
(9) FMN => FAD. ATP + FMN <=> Diphosphate + FAD (R00161, EC 2.7.7.2). Catalysed by riboflavin kinase / FMN adenylyltransferase: B5M06_08845.

## Further reactions
FMN => Riboflavin. FMN + H2O <=> Riboflavin + Orthophosphate (R00548, EC 3.1.3.102). Catalysed by FMN hydrolase / 5-amino-6-(5-phospho-D-ribitylamino)uracil phosphatase: B5M06_16665.
Reduced FMN => Dimethylbenzimidazole. Reduced FMN + Oxygen <=> Dimethylbenzimidazole + D-Erythrose 4-phosphate + H2O (R09083, EC 1.13.11.79). Catalysed by 5,6-dimethylbenzimidazole synthase: B5M06_11790.
FMN => Reduced FMN. Reduced FMN + NADP+ <=> FMN + NADPH + H+ (R05706, EC 1.5.1.38). Catalysed by FMN reductase: B5M06_03525, B5M06_15640.

## Modules complete in this genome
Riboflavin biosynthesis, plants and bacteria, GTP => riboflavin/FMN/FAD (M00125)
